Organism: Beta vulgaris
Source: MapMan bin assignment (PLAZA 5.0)

Genes assigned to this bin (1):
- EL10Ac9g21056

MapMan bin: Vesicle trafficking > post-Golgi trafficking > clathrin coated vesicle (CCV) machinery > AP-2 cargo adaptor complex > large subunit alpha (AP2A)
Identifier: 22.3.1.3.1
Parent bin: Vesicle trafficking > post-Golgi trafficking > clathrin coated vesicle (CCV) machinery > AP-2 cargo adaptor complex
